Pathway: Vancomycin resistance - Uncultured Sphingopyxis sp. UC10
KEGG pathway sphu01502
Organism: Uncultured Sphingopyxis sp. UC10 (Prokaryotes > Bacteria > Alphaproteobacteria > Sphingopyxis)
Projected from a reference pathway through KEGG orthologs, so not all of it need apply to this organism.
Class: Human Diseases > Drug resistance: antimicrobial

[Genes]
- ddl (SPPYR_0914): D-alanine--D-alanine ligase [K01921; EC 6.3.2.4]
- SPPYR_2345: Phosphoribosylglycinamide synthetase [K01921; EC 6.3.2.4]
- alr (SPPYR_1895): Alanine racemase [K01775; EC 5.1.1.1]
- dadB (SPPYR_0389): Alanine racemase, catabolic [K01775; EC 5.1.1.1]
- SPPYR_0907: UDP-N-acetylmuramoyl-tripeptide--D-alanyl-D-alanine ligase [K01929; EC 6.3.2.10]
- mraY (SPPYR_0908): phospho-N-acetylmuramoyl-pentapeptide transferase [K01000; EC 2.7.8.13]
- murG (SPPYR_0911): UDP-N-acetylglucosamine--N-acetylmuramyl-(pentapeptide) pyrophosphoryl-undecaprenol N-acetylglucosamine transferase [K02563; EC 2.4.1.227]
- SPPYR_3009: conserved membrane protein of unknown function [K18353]
